# Fluorobenzoate degradation - Gemmatimonas groenlandica
KEGG pathway ggr00364
Organism: Gemmatimonas groenlandica (Prokaryotes > Bacteria > Gemmatimonadota > Gemmatimonas)
The steps and any description are KEGG's general ones. This genome's genes are matched to them by orthology.
Only part of this genome's gene assignments is listed here.
Class: Metabolism > Xenobiotics biodegradation and metabolism

## Reactions
- 5-Fluoromuconolactone => 2-Maleylacetate. 5-Fluoromuconolactone + H2O <=> 2-Maleylacetate + Hydrofluoric acid (R08120, EC 3.1.1.45). Catalysed by carboxymethylenebutenolidase: HKW67_08180, HKW67_18480.
- 4-Fluoromuconolactone => 2-Maleylacetate. 4-Fluoromuconolactone + H2O <=> 2-Maleylacetate + Hydrofluoric acid (R08121, EC 3.1.1.45). Catalysed by carboxymethylenebutenolidase: HKW67_08180, HKW67_18480.
